Proline biosynthesis in Pseudomonas aeruginosa PAO1

Genome GCF_000006765.1 (Gammaproteobacteria); 4 of 4 orthologous groups present.

- ProB, Glutamate 5-kinase (COG0263; EC 2.7.2.11): PA4565 (NP_253255.1, 372 aa)
- ProA, Gamma-glutamyl phosphate reductase (COG0014; EC 1.2.1.41): PA4007 (NP_252696.1, 421 aa)
- ProC, Pyrroline-5-carboxylate reductase (COG0345; EC 1.5.1.2): PA0393 (NP_249084.1, 273 aa)
- OCDMu, Ornithine cyclodeaminase (COG2423; EC 4.3.1.12): PA3862 (NP_252551.1, 315 aa), PA4908 (NP_253595.1, 310 aa)
